A KEGG organism pathway
Organism: Mucilaginibacter sabulilitoris (Prokaryotes > Bacteria > Bacteroidota > Mucilaginibacter)
Genes are placed on KEGG's reference pathway by orthology. The organism may not use every step.

[Reactions]
* Taurine => 5-L-Glutamyl-taurine. (5-L-Glutamyl)-peptide + Taurine <=> Peptide + 5-L-Glutamyl-taurine (R01687, EC 2.3.2.2). Catalysed by gamma-glutamyltranspeptidase / glutathione hydrolase: SNE25_00885, ggt (SNE25_29065).
* L-Alanine <=> Pyruvate. L-Alanine + NAD+ + H2O <=> Pyruvate + Ammonia + NADH + H+ (R00396, EC 1.4.1.1). Catalysed by alanine dehydrogenase: SNE25_01145.

The pathway described above: Taurine and hypotaurine metabolism - Mucilaginibacter sabulilitoris
KEGG pathway msab00430
Class: Metabolism > Metabolism of other amino acids
